Organism: Kineococcus aurantiacus. Proteins placed by automatic annotation (unreviewed entries).

Member: phosphoenolpyruvate guanylyltransferase (EC 2.7.7.105). Genes: fbiD (BJ968_001030, A0A7Y9DIG9)
  phosphoenolpyruvate + GTP + H(+) = enolpyruvoyl-2-diphospho-5'-guanosine + diphosphate [RHEA:30519]

Pathway: coenzyme F420 biosynthesis (cofactor biosynthesis) in Kineococcus aurantiacus.
